A KEGG organism pathway
Organism: Diuraphis noxia (Russian wheat aphid) (Eukaryotes > Animals > Insects > other Insecta)
The steps and any description are KEGG's general ones. This genome's genes are matched to them by orthology.

Genes:
- 107162314: RING-box protein 1A [K03868; EC 2.3.2.32]
- Cul4 (107166551): cullin-4B [K10609]
- 107168436: DNA damage-binding protein 1-like [K10610]
- pic (107173063): DNA damage-binding protein 1 [K10610]
- 107171756: DNA repair protein complementing XP-C cells homolog [K10838]
- Rad23 (107172329): UV excision repair protein RAD23 homolog B [K10839]
- 107161657: DNA excision repair protein ERCC-8-like [K10570]
- 107168729: DNA excision repair protein ERCC-6-like [K10841]
- 107165260: UV-stimulated scaffold protein A-like [K23720]
- 107161408: DNA-directed RNA polymerase II subunit RPB1-like [K03006; EC 2.7.7.6]
- 107165612: DNA-directed RNA polymerase II subunit RPB1-like [K03006; EC 2.7.7.6]
- Polr2B (107169069): DNA-directed RNA polymerase II subunit RPB2 [K03010; EC 2.7.7.6]
- 107173348: DNA-directed RNA polymerase II subunit RPB3-like [K03011]
- Polr2D (107164802): DNA-directed RNA polymerase II 16 kDa polypeptide [K03012]
- 107164723: DNA-directed RNA polymerases I, II, and III subunit RPABC1 [K03013]
- Polr2G (107167613): DNA-directed RNA polymerase II subunit RPB7 [K03015]
- 107162624: DNA-directed RNA polymerases I, II, and III subunit RPABC3 [K03016]
- Polr2I (107170876): DNA-directed RNA polymerase II subunit RPB9 [K03017]
- Polr2L (107161784): DNA-directed RNA polymerases I, II, and III subunit RPABC5 [K03007]
- Polr2K (107163839): DNA-directed RNA polymerases I, II, and III subunit RPABC4 [K03009]
- 107164430: DNA-directed RNA polymerase II subunit RPB11 [K03008]
- 107167033: DNA-directed RNA polymerase II subunit RPB11 [K03008]
- 107169621: DNA-directed RNA polymerase II subunit RPB11-like [K03008]
- Polr2M (107170996): uncharacterized protein LOC107170996 [K21987]
- Cdk7 (107167222): cyclin-dependent kinase 7 [K02202; EC 2.7.11.22, 2.7.11.23]
- Mat1 (107168819): CDK-activating kinase assembly factor MAT1 [K10842]
- CycH (107165998): cyclin-H [K06634]
- hay (107168954): DNA excision repair protein haywire [K10843; EC 5.6.2.4]
- Xpd (107173362): TFIIH basal transcription factor complex helicase XPD subunit [K10844; EC 5.6.2.3]
- Tfb5 (107173320): general transcription factor IIH subunit 5 [K10845]
- Tfb1 (107171784): general transcription factor IIH subunit 1 [K03141]
- Ssl1 (107170586): general transcription factor IIH subunit 2 isoform X1 [K03142]
- Tfb4 (107161904): general transcription factor IIH subunit 3 [K03143]
- mrn (107166874): general transcription factor IIH subunit 4 [K03144]
- Xpac (107163212): DNA repair protein complementing XP-A cells homolog [K10847]
- RPA1 (107173502): replication protein A 70 kDa DNA-binding subunit [K07466]
- RPA2 (107170257): replication protein A 32 kDa subunit-B [K10739]
- RPA3 (107164432): uncharacterized protein LOC107164432 [K10740]
- mei-9 (107163138): DNA repair endonuclease XPF [K10848; EC 3.1.-.-]
- Ercc1 (107170018): DNA excision repair protein ERCC-1 [K10849]
- PolD1 (107163584): DNA polymerase delta catalytic subunit [K02327; EC 2.7.7.7]
- PolD2 (107169594): DNA polymerase delta subunit 2-like [K02328]
- 107172677: DNA polymerase delta subunit 2-like [K02328]
- PolE1 (107166146): DNA polymerase epsilon catalytic subunit A [K02324; EC 2.7.7.7]
- 107165340: DNA polymerase epsilon subunit 2-like [K02325; EC 2.7.7.7]
- PolE2 (107167470): DNA polymerase epsilon subunit 2-like [K02325; EC 2.7.7.7]
- Chrac-14 (107169626): DNA polymerase epsilon subunit 3 [K02326; EC 2.7.7.7]
- PolE4 (107172296): DNA polymerase epsilon subunit 4 [K03506; EC 2.7.7.7]
- PCNA (107173903): proliferating cell nuclear antigen [K04802]
- 107170060: replication factor C subunit 1 [K10754]
- 107162617: replication factor C subunit 4 [K10755]
- RfC4 (107170735): replication factor C subunit 2 [K10755]
- RfC38 (107166010): replication factor C subunit 3 [K10756]
- RfC3 (107168613): replication factor C subunit 5 [K10756]

This pathway is Nucleotide excision repair - Diuraphis noxia (Russian wheat aphid).
KEGG pathway dnx03420
Class: Genetic Information Processing > Replication and repair

Nucleotide excision repair (NER) is a mechanism to recognize and repair bulky DNA damage caused by compounds, environmental carcinogens, and exposure to UV-light. In humans hereditary defects in the NER pathway are linked to at least three diseases: xeroderma pigmentosum (XP), Cockayne syndrome (CS), and trichothiodystrophy (TTD). The repair of damaged DNA involves at least 30 polypeptides within two different sub-pathways of NER known as transcription-coupled repair (TCR-NER) and global genome repair (GGR-NER). TCR refers to the expedited repair of lesions located in the actively transcribed strand of genes by RNA polymerase II (RNAP II). In GGR-NER the first step of damage recognition involves XPC-hHR23B complex together with XPE complex (in prokaryotes, uvrAB complex). The following steps of GGR-NER and TCR-NER are similar.
